Peptide metabolism in Kytococcus sedentarius 262 KSED
Subsystem of AGORA2 Kytococcus sedentarius 262 KSED, a genome-scale metabolic model of Kytococcus sedentarius 262 KSED, version 2.01. It holds 18 reactions and 6 genes.
Reactions are grouped by the subsystem they have in other AGORA2 strains.

- L-alanyl-L-aspartate + H2O ⇌ L-alanine + L-aspartate in the cytoplasm. Hydrolysis of L-alanyl-L-aspartate (EC 3.4.11.23), encoded by Kytococcus_sedentarius_262_KSED__.RAST.CDS.1513 or Kytococcus_sedentarius_262_KSED__.RAST.CDS.500 or Kytococcus_sedentarius_262_KSED__.RAST.CDS.457 or Kytococcus_sedentarius_262_KSED__.RAST.CDS.569 or Kytococcus_sedentarius_262_KSED__.RAST.CDS.1142 or Kytococcus_sedentarius_262_KSED__.RAST.CDS.568.
- L-alanyl-L-glutamine + H2O ⇌ L-alanine + L-glutamine in the cytoplasm. Hydrolysis of L-alanyl-L-glutamine (EC 3.4.11.23), encoded by Kytococcus_sedentarius_262_KSED__.RAST.CDS.1513 or Kytococcus_sedentarius_262_KSED__.RAST.CDS.500 or Kytococcus_sedentarius_262_KSED__.RAST.CDS.457 or Kytococcus_sedentarius_262_KSED__.RAST.CDS.1142 or Kytococcus_sedentarius_262_KSED__.RAST.CDS.569 or Kytococcus_sedentarius_262_KSED__.RAST.CDS.568.
- L-alanyl-L-glutamate + H2O ⇌ L-alanine + L-glutamate in the cytoplasm. Hydrolysis of L-alanyl-L-glutamate (EC 3.4.11.23), encoded by Kytococcus_sedentarius_262_KSED__.RAST.CDS.500 or Kytococcus_sedentarius_262_KSED__.RAST.CDS.1513 or Kytococcus_sedentarius_262_KSED__.RAST.CDS.457 or Kytococcus_sedentarius_262_KSED__.RAST.CDS.569 or Kytococcus_sedentarius_262_KSED__.RAST.CDS.1142 or Kytococcus_sedentarius_262_KSED__.RAST.CDS.568.
- L-alanylglycine + H2O ⇌ L-alanine + Glycine in the cytoplasm. Hydrolysis of L-alanylglycine (EC 3.4.11.23), encoded by Kytococcus_sedentarius_262_KSED__.RAST.CDS.500 or Kytococcus_sedentarius_262_KSED__.RAST.CDS.1513 or Kytococcus_sedentarius_262_KSED__.RAST.CDS.457 or Kytococcus_sedentarius_262_KSED__.RAST.CDS.568 or Kytococcus_sedentarius_262_KSED__.RAST.CDS.1142 or Kytococcus_sedentarius_262_KSED__.RAST.CDS.569.
- L-alanyl-L-histidine + H2O ⇌ L-alanine + L-histidine in the cytoplasm. Hydrolysis of L-alanyl-L-histidine (EC 3.4.11.23), encoded by Kytococcus_sedentarius_262_KSED__.RAST.CDS.500 or Kytococcus_sedentarius_262_KSED__.RAST.CDS.1513 or Kytococcus_sedentarius_262_KSED__.RAST.CDS.457 or Kytococcus_sedentarius_262_KSED__.RAST.CDS.1142 or Kytococcus_sedentarius_262_KSED__.RAST.CDS.569 or Kytococcus_sedentarius_262_KSED__.RAST.CDS.568.
- L-alanyl-L-leucine + H2O ⇌ L-alanine + L-leucine in the cytoplasm. Hydrolysis of L-alanyl-L-leucine (EC 3.4.11.23), encoded by Kytococcus_sedentarius_262_KSED__.RAST.CDS.500 or Kytococcus_sedentarius_262_KSED__.RAST.CDS.1513 or Kytococcus_sedentarius_262_KSED__.RAST.CDS.457 or Kytococcus_sedentarius_262_KSED__.RAST.CDS.568 or Kytococcus_sedentarius_262_KSED__.RAST.CDS.1142 or Kytococcus_sedentarius_262_KSED__.RAST.CDS.569.
- L-alanyl-L-threonine + H2O ⇌ L-alanine + L-threonine in the cytoplasm. Hydrolysis of L-alanyl-L-threonine (EC 3.4.11.23), encoded by Kytococcus_sedentarius_262_KSED__.RAST.CDS.500 or Kytococcus_sedentarius_262_KSED__.RAST.CDS.1513 or Kytococcus_sedentarius_262_KSED__.RAST.CDS.457 or Kytococcus_sedentarius_262_KSED__.RAST.CDS.569 or Kytococcus_sedentarius_262_KSED__.RAST.CDS.1142 or Kytococcus_sedentarius_262_KSED__.RAST.CDS.568.
- H2O + L-methionyl-L-alanine ⇌ L-alanine + L-methionine in the cytoplasm. Hydrolysis of L-methionyl-L-alanine (EC 3.4.11.23), encoded by Kytococcus_sedentarius_262_KSED__.RAST.CDS.500 or Kytococcus_sedentarius_262_KSED__.RAST.CDS.1513 or Kytococcus_sedentarius_262_KSED__.RAST.CDS.457 or Kytococcus_sedentarius_262_KSED__.RAST.CDS.1142 or Kytococcus_sedentarius_262_KSED__.RAST.CDS.569 or Kytococcus_sedentarius_262_KSED__.RAST.CDS.568.
- Glycyl-L-methionine + H2O ⇌ Glycine + L-methionine in the cytoplasm. Hydrolysis of Glycyl-L-methionine (EC 3.4.11.23), encoded by Kytococcus_sedentarius_262_KSED__.RAST.CDS.500 or Kytococcus_sedentarius_262_KSED__.RAST.CDS.1513 or Kytococcus_sedentarius_262_KSED__.RAST.CDS.457 or Kytococcus_sedentarius_262_KSED__.RAST.CDS.569 or Kytococcus_sedentarius_262_KSED__.RAST.CDS.1142 or Kytococcus_sedentarius_262_KSED__.RAST.CDS.568.
- Glycyl-L-asparagine + H2O ⇌ L-asparagine + Glycine in the cytoplasm. Hydrolysis of Glycyl-L-asparagine (EC 3.4.11.23), encoded by Kytococcus_sedentarius_262_KSED__.RAST.CDS.500 or Kytococcus_sedentarius_262_KSED__.RAST.CDS.1513 or Kytococcus_sedentarius_262_KSED__.RAST.CDS.457 or Kytococcus_sedentarius_262_KSED__.RAST.CDS.1142 or Kytococcus_sedentarius_262_KSED__.RAST.CDS.569 or Kytococcus_sedentarius_262_KSED__.RAST.CDS.568.
- Glycyl-L-aspartate + H2O ⇌ L-aspartate + Glycine in the cytoplasm. Hydrolysis of Glycyl-L-aspartate (EC 3.4.11.23), encoded by Kytococcus_sedentarius_262_KSED__.RAST.CDS.1513 or Kytococcus_sedentarius_262_KSED__.RAST.CDS.500 or Kytococcus_sedentarius_262_KSED__.RAST.CDS.457 or Kytococcus_sedentarius_262_KSED__.RAST.CDS.568 or Kytococcus_sedentarius_262_KSED__.RAST.CDS.569 or Kytococcus_sedentarius_262_KSED__.RAST.CDS.1142.
- Glycyl-L-glutamine + H2O ⇌ L-glutamine + Glycine in the cytoplasm. Hydrolysis of Glycyl-L-glutamine (EC 3.4.11.23), encoded by Kytococcus_sedentarius_262_KSED__.RAST.CDS.500 or Kytococcus_sedentarius_262_KSED__.RAST.CDS.1513 or Kytococcus_sedentarius_262_KSED__.RAST.CDS.457 or Kytococcus_sedentarius_262_KSED__.RAST.CDS.1142 or Kytococcus_sedentarius_262_KSED__.RAST.CDS.569 or Kytococcus_sedentarius_262_KSED__.RAST.CDS.568.
- Glycyl-L-glutamate + H2O ⇌ L-glutamate + Glycine in the cytoplasm. Hydrolysis of Glycyl-L-glutamate (EC 3.4.11.23), encoded by Kytococcus_sedentarius_262_KSED__.RAST.CDS.500 or Kytococcus_sedentarius_262_KSED__.RAST.CDS.1513 or Kytococcus_sedentarius_262_KSED__.RAST.CDS.457 or Kytococcus_sedentarius_262_KSED__.RAST.CDS.568 or Kytococcus_sedentarius_262_KSED__.RAST.CDS.569 or Kytococcus_sedentarius_262_KSED__.RAST.CDS.1142.
- Glycylleucine + H2O ⇌ Glycine + L-leucine in the cytoplasm. Hydrolysis of Glycylleucine (EC 3.4.11.2), encoded by Kytococcus_sedentarius_262_KSED__.RAST.CDS.500 or Kytococcus_sedentarius_262_KSED__.RAST.CDS.1513 or Kytococcus_sedentarius_262_KSED__.RAST.CDS.457 or Kytococcus_sedentarius_262_KSED__.RAST.CDS.568 or Kytococcus_sedentarius_262_KSED__.RAST.CDS.1142 or Kytococcus_sedentarius_262_KSED__.RAST.CDS.569.
- Glycylphenylalanine + H2O ⇌ Glycine + L-phenylalanine in the cytoplasm. Hydrolysis of Glycylphenylalanine (EC 3.4.11.2), encoded by Kytococcus_sedentarius_262_KSED__.RAST.CDS.500 or Kytococcus_sedentarius_262_KSED__.RAST.CDS.1513 or Kytococcus_sedentarius_262_KSED__.RAST.CDS.457 or Kytococcus_sedentarius_262_KSED__.RAST.CDS.1142 or Kytococcus_sedentarius_262_KSED__.RAST.CDS.569 or Kytococcus_sedentarius_262_KSED__.RAST.CDS.568.
- Glycylproline + H2O ⇌ Glycine + L-proline in the cytoplasm. Hydrolysis of Prolylglycine (EC 3.4.13.18), encoded by Kytococcus_sedentarius_262_KSED__.RAST.CDS.1513 or Kytococcus_sedentarius_262_KSED__.RAST.CDS.500 or Kytococcus_sedentarius_262_KSED__.RAST.CDS.457 or Kytococcus_sedentarius_262_KSED__.RAST.CDS.568 or Kytococcus_sedentarius_262_KSED__.RAST.CDS.569 or Kytococcus_sedentarius_262_KSED__.RAST.CDS.1142.
- Glycyl-L-tyrosine + H2O ⇌ Glycine + L-tyrosine in the cytoplasm. Hydrolysis of Glycyl-L-tyrosine (EC 3.4.11.23), encoded by Kytococcus_sedentarius_262_KSED__.RAST.CDS.1513 or Kytococcus_sedentarius_262_KSED__.RAST.CDS.500 or Kytococcus_sedentarius_262_KSED__.RAST.CDS.457 or Kytococcus_sedentarius_262_KSED__.RAST.CDS.568 or Kytococcus_sedentarius_262_KSED__.RAST.CDS.1142 or Kytococcus_sedentarius_262_KSED__.RAST.CDS.569.
- Gly-Cys + H2O → L-cysteine + Glycine in the cytoplasm. Gly-Cys aminopeptidase, encoded by Kytococcus_sedentarius_262_KSED__.RAST.CDS.500 or Kytococcus_sedentarius_262_KSED__.RAST.CDS.1513 or Kytococcus_sedentarius_262_KSED__.RAST.CDS.457 or Kytococcus_sedentarius_262_KSED__.RAST.CDS.1142 or Kytococcus_sedentarius_262_KSED__.RAST.CDS.569 or Kytococcus_sedentarius_262_KSED__.RAST.CDS.568.